Methylglyoxal degradation in Vibrio quintilis

Class: Secondary metabolite metabolism. Proteins placed by automatic annotation (unreviewed entries).

Sub-pathway: (R)-lactate from methylglyoxal
Step 1 of 2: lactoylglutathione lyase (EC 4.4.1.5). Genes: gloA (VQ7734_03985, A0A1M7Z079)
  (R)-S-lactoylglutathione = methylglyoxal + glutathione [RHEA:19069]
Step 2 of 2: hydroxyacylglutathione hydrolase (EC 3.1.2.6). Genes: gloB_2 (VQ7734_04338, A0A1M7Z1K8)
  an S-(2-hydroxyacyl)glutathione + H2O = a 2-hydroxy carboxylate + glutathione + H(+) [RHEA:21864]
